Protein modification > ADP-ribosylation > protein ADP-ribosyltransferase (PARP)
Vaccinium macrocarpon, MapMan bin assignment (PLAZA 5.0)

Identifier: 18.5.1
Parent bin: Protein modification > ADP-ribosylation

Genes assigned to this bin (2):
- vmacro02445
- vmacro14854
